Glycerol degradation via glycerol kinase pathway in Candidatus Kurthia intestinigallinarum

Class: Polyol metabolism. Proteins placed by automatic annotation (unreviewed entries).

Sub-pathway: sn-glycerol 3-phosphate from glycerol
Step 1 of 1: glycerol kinase (EC 2.7.1.30). Genes: glpK (QI30_15090, A0A433RQX2), glpK (QI30_00615, A0A433RYR0)
  glycerol + ATP = sn-glycerol 3-phosphate + ADP + H(+) [RHEA:21644]

Sub-pathway: glycerone phosphate from sn-glycerol 3-phosphate (anaerobic route)
Step 1 of 1: glycerol-3-phosphate dehydrogenase (EC 1.1.5.3). Genes: QI30_10015 (A0A433RSY4), QI30_00600 (A0A433RYS0)
  a quinone + sn-glycerol 3-phosphate = dihydroxyacetone phosphate + a quinol [RHEA:18977]
